DUMP biosynthesis in Bremerella volcania

Class: Pyrimidine metabolism. Proteins placed by automatic annotation (unreviewed entries).

Sub-pathway: dUMP from dCTP
Step 1 of 1: dCTP deaminase (dUMP-forming) (EC 3.5.4.30). Genes: dcd (Pan97_34090, A0A518CAV6)
  dCTP + 2 H2O = dUMP + NH4(+) + diphosphate [RHEA:19205]
